# GSVIVG01029396001 targets

Organism: Vitis vinifera
Source: PlantRegMap
Method: promoter scan with the factor's binding motif, no further support

Genes with the motif in their promoter (181):
GSVIVG01000045001, GSVIVG01000046001, GSVIVG01000112001, GSVIVG01000120001, GSVIVG01000174001, GSVIVG01000268001, GSVIVG01000334001, GSVIVG01000777001, GSVIVG01000975001, GSVIVG01001144001, GSVIVG01001306001, GSVIVG01001357001, GSVIVG01001473001, GSVIVG01001973001, GSVIVG01002202001, GSVIVG01003156001, GSVIVG01003947001, GSVIVG01004677001, GSVIVG01005195001, GSVIVG01005596001, GSVIVG01005930001, GSVIVG01006684001, GSVIVG01006688001, GSVIVG01006715001, GSVIVG01007168001,
GSVIVG01007242001, GSVIVG01007273001, GSVIVG01007470001, GSVIVG01007661001, GSVIVG01007836001, GSVIVG01007928001, GSVIVG01007954001, GSVIVG01008026001, GSVIVG01008155001, GSVIVG01008157001, GSVIVG01008380001, GSVIVG01008396001, GSVIVG01008617001, GSVIVG01008643001, GSVIVG01008835001, GSVIVG01008932001, GSVIVG01009366001, GSVIVG01009405001, GSVIVG01009643001, GSVIVG01009644001, GSVIVG01009739001, GSVIVG01009756001, GSVIVG01009757001, GSVIVG01009773001, GSVIVG01009954001,
GSVIVG01010180001, GSVIVG01010193001, GSVIVG01010198001, GSVIVG01010354001, GSVIVG01010787001, GSVIVG01010822001, GSVIVG01010827001, GSVIVG01011017001, GSVIVG01012926001, GSVIVG01012931001, GSVIVG01012980001, GSVIVG01013064001, GSVIVG01013149001, GSVIVG01013499001, GSVIVG01013588001, GSVIVG01013608001, GSVIVG01013994001, GSVIVG01014504001, GSVIVG01014646001, GSVIVG01014898001, GSVIVG01014914001, GSVIVG01014924001, GSVIVG01015038001, GSVIVG01015181001, GSVIVG01015707001,
GSVIVG01016056001, GSVIVG01016259001, GSVIVG01016522001, GSVIVG01016894001, GSVIVG01017367001, GSVIVG01017660001, GSVIVG01017749001, GSVIVG01017784001, GSVIVG01017892001, GSVIVG01017900001, GSVIVG01017963001, GSVIVG01018036001, GSVIVG01018663001, GSVIVG01018842001, GSVIVG01019063001, GSVIVG01019916001, GSVIVG01019917001, GSVIVG01020347001, GSVIVG01020577001, GSVIVG01021459001, GSVIVG01021613001, GSVIVG01022206001, GSVIVG01023253001, GSVIVG01023487001, GSVIVG01023488001,
GSVIVG01023535001, GSVIVG01023815001, GSVIVG01023874001, GSVIVG01024079001, GSVIVG01024133001, GSVIVG01024322001, GSVIVG01024357001, GSVIVG01024593001, GSVIVG01024874001, GSVIVG01025099001, GSVIVG01025422001, GSVIVG01025480001, GSVIVG01025574001, GSVIVG01025708001, GSVIVG01025775001, GSVIVG01025997001, GSVIVG01026372001, GSVIVG01026886001, GSVIVG01027425001, GSVIVG01027507001, GSVIVG01027547001, GSVIVG01027566001, GSVIVG01027863001, GSVIVG01027865001, GSVIVG01027942001,
GSVIVG01028248001, GSVIVG01028503001, GSVIVG01028514001, GSVIVG01028585001, GSVIVG01028651001, GSVIVG01028921001, GSVIVG01028951001, GSVIVG01028954001, GSVIVG01029149001, GSVIVG01029207001, GSVIVG01029208001, GSVIVG01029507001, GSVIVG01030362001, GSVIVG01030380001, GSVIVG01030779001, GSVIVG01030793001, GSVIVG01031120001, GSVIVG01031165001, GSVIVG01031302001, GSVIVG01031339001, GSVIVG01031375001, GSVIVG01031380001, GSVIVG01031626001, GSVIVG01031863001, GSVIVG01031864001,
GSVIVG01033174001, GSVIVG01033203001, GSVIVG01033485001, GSVIVG01033765001, GSVIVG01034266001, GSVIVG01034567001, GSVIVG01034740001, GSVIVG01034888001, GSVIVG01034947001, GSVIVG01034968001, GSVIVG01035074001, GSVIVG01035204001, GSVIVG01035411001, GSVIVG01035578001, GSVIVG01035716001, GSVIVG01035759001, GSVIVG01035760001, GSVIVG01035775001, GSVIVG01035794001, GSVIVG01035803001, GSVIVG01035878001, GSVIVG01036516001, GSVIVG01036522001, GSVIVG01036537001, GSVIVG01036635001,
GSVIVG01037414001, GSVIVG01038144001, GSVIVG01038228001, GSVIVG01038268001, GSVIVG01038349001, GSVIVG01038504001
